2754695.3 (emmamglass/ProbioticsAndWomensHealth): Geraniol degradation
Organism: Microvirga mediterraneensis
7 reactions and 7 genes.
The model file names no subsystems; reactions are grouped by the subsystem or pathway that their identifiers have in BiGG, VMH, KEGG or MetaCyc, so a group may be only a fragment of its pathway.
Identifiers like sagu:CDO87_23420 are KEGG genes, often of other species, which seem to stand in for this genome's matching genes.

1. 3-Hydroxy-3-(4-Methylpent-3-En-1-Yl)Glutaryl-Coa Acetate-Lyase (7-Methyl-3-Oxooct-6-Enoyl-Coa-Forming) (rxn07879_c), EC 4.1.3.26, 4.1.3.4
   3-Hydroxy-3-(4-methylpent-3-en-1-yl)glutaryl-CoA <-> 7-Methyl-3-oxo-6-octenoyl-CoA + Acetate  (cytosol)
   Genes: sagu:CDO87_23420

2. 7-methyl-3-oxo-6-octenoyl-CoA:acetyl-CoA C-acyltransferase (rxn07880_c), EC 2.3.1.-, 2.3.1.16
   CoA + 7-Methyl-3-oxo-6-octenoyl-CoA <-> 5-Methylhex-4-enoyl-CoA + Acetyl-CoA  (cytosol)
   Genes: moc:BB934_00300

3. 3-methylcrotonyl-CoA:acetyl-CoA C-acyltransferase (rxn07884_c), EC 2.3.1.-, 2.3.1.16
   CoA + 5-Methyl-3-oxo-4-hexenoyl-CoA <-> Acetyl-CoA + Dimethylacryloyl-CoA  (cytosol)
   Genes: moc:BB934_00300

4. rxn07876 (rxn07876_c), EC 1.2.1.-
   (R)-(+)-Citronellal + H2O + NAD <-> Citronellate + NADH + 2 H+  (cytosol)
   Genes: moc:BB934_05700

5. rxn07885 (rxn07885_c), EC 1.2.1.-
   (S)-(-)-Citronellal + H2O + NAD <-> NADH + 2 H+ + Citronellate  (cytosol)
   Genes: moc:BB934_05700

6. 3-hydroxy-5-methylhex-4-enoyl-CoA hydro-lyase (rxn07882_c), EC 4.2.1.-, 4.2.1.17
   (2E)-5-Methylhexa-2,4-dienoyl-CoA + H2O <-> 3-Hydroxy-5-methylhex-4-enoyl-CoA  (cytosol)
   Genes: moc:BB934_11470 or moc:BB934_07640 or moc:BB934_26925

7. 3-hydroxy-5-methylhex-4-enoyl-CoA:NAD+ oxidoreductase (rxn07883_c), EC 1.1.1.35
   NAD + 3-Hydroxy-5-methylhex-4-enoyl-CoA <-> 5-Methyl-3-oxo-4-hexenoyl-CoA + NADH + H+  (cytosol)
   Genes: sclo:SCLO_2000770 or moc:BB934_07640

Genes: sagu:CDO87_23420, moc:BB934_05700, moc:BB934_11470, moc:BB934_07640, moc:BB934_26925, sclo:SCLO_2000770, moc:BB934_00300